# Protein biosynthesis > organelle machinery > mitochondrial ribosome biogenesis > mitochondrial ribosome docking

Organism: Zea mays
Source: MapMan bin assignment (MapMan store resource 537)

Protein biosynthesis > organelle machinery > mitochondrial ribosome biogenesis > mitochondrial ribosome docking > ribosome docking factor (MDM38) (3):
- LOC100501079 (LETM1-like protein)
- LOC103627398 (mitochondrial proton/calcium exchanger protein)
- LOC103646271 (mitochondrial proton/calcium exchanger protein)

Identifier: 17.6.1.1
Parent bin: Protein biosynthesis > organelle machinery > mitochondrial ribosome biogenesis
Child terms with annotated genes: Protein biosynthesis > organelle machinery > mitochondrial ribosome biogenesis > mitochondrial ribosome docking > ribosome docking factor (MDM38) (3)
